EMBL GEMs Thiomicrospira pelophila DSM 1534: Pyruvate metabolism
Organism: Thiomicrospira pelophila DSM 1534
6 reactions and 3 genes.
The model file names no subsystems; reactions are grouped by the subsystem or pathway that their identifiers have in BiGG, VMH, KEGG or MetaCyc, so a group may be only a fragment of its pathway.

reaction | equation | compartment | EC | gene rule | PMID
Acetyl-CoA synthetase | Acetate + ATP + Coenzyme A → Acetyl-CoA + AMP + Diphosphate | cytosol | 6.2.1.1 | WP_029934650.1 | -
Aldose reductase (acetol) | Acetol + H+ + Nicotinamide adenine dinucleotide phosphate - reduced → (S)-Propane-1,2-diol + Nicotinamide adenine dinucleotide phosphate | cytosol | - | - | -
D-lactate dehydrogenase | D-Lactate + Nicotinamide adenine dinucleotide ⇌ H+ + Nicotinamide adenine dinucleotide - reduced + Pyruvate | cytosol | 1.1.1.28 | WP_029933667.1 | -
Oxaloacetate decarboxylase sodium pump | H+ [cytosol] + 2 Sodium [cytosol] + Oxaloacetate [cytosol] → CO2 [cytosol] + Pyruvate [cytosol] + 2 Sodium [periplasm] | several | - | - | -
Alcohol dehydrogenase  reverse rxn  acetaldehyde   ethanol | Acetaldehyde + H+ + Nicotinamide adenine dinucleotide - reduced → Ethanol + Nicotinamide adenine dinucleotide | cytosol | 1.1.1.71 | WP_029933600.1 | -
Alcohol dehydrogenase (ethanol) | Ethanol + Nicotinamide adenine dinucleotide ⇌ Acetaldehyde + H+ + Nicotinamide adenine dinucleotide - reduced | cytosol | 1.1.1.71 | WP_029933600.1 | -

Genes: WP_029934650.1, WP_029933600.1, WP_029933667.1